Organism: Prosthecodimorpha hirschii. Proteins placed by automatic annotation (unreviewed entries).

Sub-pathway: dUMP from dCTP (dUTP route)
Step 2 of 2: dUTP diphosphatase (EC 3.6.1.23). Genes: dut (ABB55_10980, A0A0P6WD91)
  dUTP + H2O = dUMP + diphosphate + H(+) [RHEA:10248]

Pathway: dUMP biosynthesis (pyrimidine metabolism) in Prosthecodimorpha hirschii.
